EMBL GEMs Oligella ureolytica DSM 18253: 4 hydroxyphenylacetate catabolism
Organism: Oligella ureolytica DSM 18253
7 reactions and 4 genes.
The model file names no subsystems; reactions are grouped by the subsystem or pathway that their identifiers have in BiGG, VMH, KEGG or MetaCyc, so a group may be only a fragment of its pathway.

1. 4 hydroxyphenylacetate 3 monooxygenase FADH2, EC 1.14.14.9
   Flavin adenine dinucleotide reduced + O2 + 4-Hydroxyphenylacetate => Flavin adenine dinucleotide oxidized + H2O + 3-4-Dihydroxyphenylacetate  (cytosol)
   Genes: WP_018573667.1

2. 3 4 dihydroxyphenylacetate 2 3 dioxygenase, EC 1.13.11.15
   O2 + 3-4-Dihydroxyphenylacetate => H+ + 2-Hydroxy-5-carboxymethylmuconate-Semialdehyde  (cytosol)

3. 4 carboxy 2 hydroxymuconate 6 semialdehyde dehydrogenase, EC 1.2.1.60
   H2O + Nicotinamide adenine dinucleotide + 2-Hydroxy-5-carboxymethylmuconate-Semialdehyde => 2 H+ + Nicotinamide adenine dinucleotide - reduced + 5-Carboxymethyl-2-hydroxymuconate  (cytosol)
   Genes: WP_018574633.1

4. 4 hydroxyphenylacetate 3 monooxygenase nadh, EC 1.14.14.9
   H+ + Nicotinamide adenine dinucleotide - reduced + O2 + 4-Hydroxyphenylacetate => H2O + Nicotinamide adenine dinucleotide + 3-4-Dihydroxyphenylacetate  (cytosol)
   Genes: WP_018573667.1

5. 5 carboxy 2 oxohept 3 enedioate decarboxylation
   H+ + 5-Carboxy-2-oxohept-3-enedioate => CO2 + 2-Hydroxyhepta-2-4-dienedioate  (cytosol)
   Genes: WP_018574185.1 or WP_018575023.1

6. 2hh24dd hydratase
   H2O + 2-Hydroxyhepta-2-4-dienedioate => 4-Hydroxy-2-ketopimelate  (cytosol)

7. 4h2kpi Lyase, EC 4.1.2.52
   4-Hydroxy-2-ketopimelate => Pyruvate + Succinic semialdehyde  (cytosol)

Genes: WP_018573667.1, WP_018574633.1, WP_018574185.1, WP_018575023.1